UDP-N-acetyl-alpha-D-glucosamine biosynthesis in Streptomonospora alba

Class: Nucleotide-sugar biosynthesis. Proteins placed by automatic annotation (unreviewed entries).

Sub-pathway: UDP-N-acetyl-alpha-D-glucosamine from N-acetyl-alpha-D-glucosamine 1-phosphate
Step 1 of 1: UDP-N-acetylglucosamine diphosphorylase (EC 2.7.7.23); glucosamine-1-phosphate N-acetyltransferase (EC 2.3.1.157). Genes: glmU (LP52_00100, A0A0C2JUB7)
  N-acetyl-alpha-D-glucosamine 1-phosphate + UTP + H(+) = UDP-N-acetyl-alpha-D-glucosamine + diphosphate [RHEA:13509]
  alpha-D-glucosamine 1-phosphate + acetyl-CoA = N-acetyl-alpha-D-glucosamine 1-phosphate + CoA + H(+) [RHEA:13725]
